Exchange and demand reactions in Jutongia huaianensis
Subsystem of 2763668.3 (emmamglass/ProbioticsAndWomensHealth), a genome-scale metabolic model of Jutongia huaianensis. It holds 51 reactions.

Boundary reactions, extracellular, both ways: Na+; L-Proline; L-Tyrosine; L-Histidine; BIOT; L-Leucine; Pyridoxol; L-Methionine; Riboflavin; Thiamin; Folate; Nitrate; Mn2+; Inosine; Trithionate; L-Tryptophan; Fe2+; Phosphate; Ca2+; Nicotinamide; Tetrathionate; N2; Cl-; L-Glutamate; K+; Mg; H2O; Deoxyuridine; Co2+; L-Phenylalanine; PAN; H+; methymenaquinol 7; D-fructose-6-phosphate; Sulfite; Nitrite; Menaquinol 8; L-Alanine; L-Arginine; L-Asparagine; L-Aspartate; L-Cysteine; L-Glutamine; Glycine; L-Isoleucine; L-Lysine; L-Serine; L-Threonine; L-Valine; D-Glucose.
Boundary reactions, cytosol, leaves the system: Biomass.